Guanine degradation in Massilia arenae

Class: Purine metabolism. Proteins placed by automatic annotation (unreviewed entries).

Sub-pathway: xanthine from guanine
Step 1 of 1: guanine deaminase (EC 3.5.4.3). Genes: guaD (FVD38_04810, A0A5C7G604)
  guanine + H2O + H(+) = xanthine + NH4(+) [RHEA:14665]
